Nucleotide metabolism > purines > ribonucleotide (RN) anabolism > bifunctional 5-aminoimidazole-4-carboxamide RN transformylase and IMP cyclohydrolase
Solanum tuberosum, MapMan bin assignment (PLAZA 5.0)

Identifier: 6.1.1.9
Parent bin: Nucleotide metabolism > purines > ribonucleotide (RN) anabolism

Genes assigned to this bin (1):
- LOC102602993 (bifunctional purine biosynthesis protein PurH)
